# Glycerophospholipid metabolism - Nocardioides bizhenqiangii
KEGG pathway nbi00564
Organism: Nocardioides bizhenqiangii (Prokaryotes > Bacteria > Actinomycetota > Nocardioides)
Genes are placed on KEGG's reference pathway by orthology. The organism may not use every step.
Only part of this genome's gene assignments is listed here.
Class: Metabolism > Lipid metabolism

[Reactions]
Phosphatidate => CDP-diacylglycerol. CTP + Phosphatidate <=> Diphosphate + CDP-diacylglycerol (R01799, EC 2.7.7.41). Catalysed by phosphatidate cytidylyltransferase: SHK19_07815.
1,2-Diacyl-sn-glycerol => Phosphatidate. ATP + 1,2-Diacyl-sn-glycerol <=> ADP + Phosphatidate (R02240, EC 2.7.1.107). Catalysed by diacylglycerol kinase (ATP): SHK19_11375.
sn-Glycero-3-phosphocholine => sn-Glycerol 3-phosphate + Choline. sn-Glycero-3-phosphocholine + H2O <=> Choline + sn-Glycerol 3-phosphate (R01030, EC 3.1.4.46). Catalysed by glycerophosphoryl diester phosphodiesterase: SHK19_05510, SHK19_11300, SHK19_20950.
sn-Glycerol 3-phosphate <=> Glycerone phosphate. sn-Glycerol 3-phosphate + NAD+ <=> Glycerone phosphate + NADH + H+ (R00842, EC 1.1.1.94). Catalysed by glycerol-3-phosphate dehydrogenase (NAD(P)+): SHK19_07445.
1-Acyl-sn-glycerol 3-phosphate => Phosphatidate. Phosphatidate + CoA <=> 1-Acyl-sn-glycerol 3-phosphate + Acyl-CoA (R02241, EC 2.3.1.51). Catalysed by 1-acyl-sn-glycerol-3-phosphate acyltransferase: SHK19_08650, SHK19_10870, SHK19_13880, SHK19_15845.
sn-Glycerol 3-phosphate <=> Glycerone phosphate. sn-Glycerol 3-phosphate + NADP+ <=> Glycerone phosphate + NADPH + H+ (R00844, EC 1.1.1.94). Catalysed by glycerol-3-phosphate dehydrogenase (NAD(P)+): SHK19_07445.
sn-Glycerol 3-phosphate <=> Glycerone phosphate. sn-Glycerol 3-phosphate + FAD <=> Glycerone phosphate + FADH2 (R00848, EC 1.1.5.3). Catalysed by glycerol-3-phosphate dehydrogenase: SHK19_11805, SHK19_21260.
sn-Glycerol 3-phosphate => CDP-glycerol. CTP + sn-Glycerol 3-phosphate <=> Diphosphate + CDP-glycerol (R00856, EC 2.7.7.39). Catalysed by glycerol-3-phosphate cytidylyltransferase: SHK19_16105.
sn-Glycero-3-phosphoethanolamine => Ethanolamine + sn-Glycerol 3-phosphate. sn-Glycero-3-phosphoethanolamine + H2O <=> Ethanolamine + sn-Glycerol 3-phosphate (R01470, EC 3.1.4.46). Catalysed by glycerophosphoryl diester phosphodiesterase: SHK19_05510, SHK19_11300, SHK19_20950.
CDP-diacylglycerol => Phosphatidylglycerophosphate. CDP-diacylglycerol + sn-Glycerol 3-phosphate <=> CMP + Phosphatidylglycerophosphate (R01801, EC 2.7.8.5). Catalysed by CDP-diacylglycerol---glycerol-3-phosphate 3-phosphatidyltransferase: pgsA (SHK19_09715).
CDP-diacylglycerol + Phosphatidylglycerol => Cardiolipin. Phosphatidylglycerol + CDP-diacylglycerol <=> Cardiolipin + CMP (R02030, EC 2.7.8.41). Catalysed by cardiolipin synthase (CMP-forming): SHK19_07995, SHK19_11040.
